N(7)-methylguanine-tRNA biosynthesis in Nocardioides luteus

Class: tRNA modification. Proteins placed by automatic annotation (unreviewed entries).

Member: tRNA (guanine(46)-N(7))-methyltransferase (EC 2.1.1.33). Genes: trmB (UG56_020640, A0A1J4N1T7)
  guanosine(46) in tRNA + S-adenosyl-L-methionine = N(7)-methylguanosine(46) in tRNA + S-adenosyl-L-homocysteine [RHEA:42708]
